# Coenzyme metabolism > FMN/FAD biosynthesis

Organism: Spirodela polyrhiza
Source: MapMan bin assignment (PLAZA 5.0)

Coenzyme metabolism > FMN/FAD biosynthesis > ribitol kinase (1):
- Spipo12G0053400

Coenzyme metabolism > FMN/FAD biosynthesis > FMN hydrolase (1):
Spipo7G0051800

Coenzyme metabolism > FMN/FAD biosynthesis > FAD synthetase (RibF) (1):
Spipo1G0095600

Coenzyme metabolism > FMN/FAD biosynthesis > FAD pyrophosphatase (1):
Spipo17G0034200

Coenzyme metabolism > FMN/FAD biosynthesis > bifunctional GTP cyclohydrolase II (RibA) and DHBP synthase (RibB) (2):
- Spipo31G0003100
- Spipo5G0032700

Coenzyme metabolism > FMN/FAD biosynthesis > pyrimidine deaminase (PyrD) (1):
- Spipo11G0053300

Coenzyme metabolism > FMN/FAD biosynthesis > pyrimidine reductase (PyrR) (1):
Spipo4G0042600

Coenzyme metabolism > FMN/FAD biosynthesis > pyrimidine phosphatase (PyrP) (1):
- Spipo1G0031200

Coenzyme metabolism > FMN/FAD biosynthesis > lumazine synthase (RibE) (1):
Spipo7G0054200

Coenzyme metabolism > FMN/FAD biosynthesis > riboflavin synthase (RibC) (1):
- Spipo14G0025700

Coenzyme metabolism > FMN/FAD biosynthesis > riboflavin kinase (1):
Spipo11G0060700

Identifier: 7.10
Parent bin: Coenzyme metabolism
Child terms with annotated genes: Coenzyme metabolism > FMN/FAD biosynthesis > ribitol kinase (1); Coenzyme metabolism > FMN/FAD biosynthesis > FMN hydrolase (1); Coenzyme metabolism > FMN/FAD biosynthesis > FAD synthetase (RibF) (1); Coenzyme metabolism > FMN/FAD biosynthesis > FAD pyrophosphatase (1); Coenzyme metabolism > FMN/FAD biosynthesis > bifunctional GTP cyclohydrolase II (RibA) and DHBP synthase (RibB) (2); Coenzyme metabolism > FMN/FAD biosynthesis > pyrimidine deaminase (PyrD) (1); Coenzyme metabolism > FMN/FAD biosynthesis > pyrimidine reductase (PyrR) (1); Coenzyme metabolism > FMN/FAD biosynthesis > pyrimidine phosphatase (PyrP) (1); Coenzyme metabolism > FMN/FAD biosynthesis > lumazine synthase (RibE) (1); Coenzyme metabolism > FMN/FAD biosynthesis > riboflavin synthase (RibC) (1); Coenzyme metabolism > FMN/FAD biosynthesis > riboflavin kinase (1)
